A KEGG organism pathway
Organism: Methanosarcina vacuolata (Prokaryotes > Archaea > Methanobacteriota > Methanosarcina)
Projected from a reference pathway through KEGG orthologs, so not all of it need apply to this organism.

[Reaction sequence 1 (genes listed for only part of it)]
Step 1: L-Aspartate => 4-Phospho-L-aspartate. ATP + L-Aspartate <=> ADP + 4-Phospho-L-aspartate (R00480, EC 2.7.2.4). Catalysed by aspartate kinase: MSVAZ_3379.
Step 2: 4-Phospho-L-aspartate => L-Aspartate 4-semialdehyde. L-Aspartate 4-semialdehyde + Orthophosphate + NADP+ <=> 4-Phospho-L-aspartate + NADPH + H+ (R02291, EC 1.2.1.11). Catalysed by aspartate-semialdehyde dehydrogenase: MSVAZ_0303.
Step 3: L-Aspartate 4-semialdehyde => (2S,4S)-4-Hydroxy-2,3,4,5-tetrahydrodipicolinate. L-Aspartate 4-semialdehyde + Pyruvate <=> (2S,4S)-4-Hydroxy-2,3,4,5-tetrahydrodipicolinate + H2O (R10147, EC 4.3.3.7). Catalysed by 4-hydroxy-tetrahydrodipicolinate synthase: MSVAZ_0122.
Step 4: (2S,4S)-4-Hydroxy-2,3,4,5-tetrahydrodipicolinate => 2,3,4,5-Tetrahydrodipicolinate. 2,3,4,5-Tetrahydrodipicolinate + NAD+ + H2O <=> (2S,4S)-4-Hydroxy-2,3,4,5-tetrahydrodipicolinate + NADH + H+ (R04198, EC 1.17.1.8). Catalysed by 4-hydroxy-tetrahydrodipicolinate reductase: MSVAZ_0121. Alternatively: 2,3,4,5-Tetrahydrodipicolinate + NADP+ + H2O <=> (2S,4S)-4-Hydroxy-2,3,4,5-tetrahydrodipicolinate + NADPH + H+ (R04199, EC 1.17.1.8). Catalysed by 4-hydroxy-tetrahydrodipicolinate reductase: MSVAZ_0121.
Step 5: 2,3,4,5-Tetrahydrodipicolinate <=> LL-2,6-Diaminoheptanedioate. LL-2,6-Diaminoheptanedioate + 2-Oxoglutarate <=> 2,3,4,5-Tetrahydrodipicolinate + L-Glutamate + H2O (R07613, EC 2.6.1.83). Catalysed by LL-diaminopimelate aminotransferase: MSVAZ_1720.
Step 6: LL-2,6-Diaminoheptanedioate <=> meso-2,6-Diaminoheptanedioate. Reaction R02735. No gene is listed for this step.
Step 7: meso-2,6-Diaminoheptanedioate => L-Lysine. meso-2,6-Diaminoheptanedioate <=> L-Lysine + CO2 (R00451, EC 4.1.1.20). Catalysed by diaminopimelate decarboxylase: MSVAZ_2571.

[Further reactions]
2-Oxoglutarate + Acetyl-CoA => (R)-2-Hydroxybutane-1,2,4-tricarboxylate. Acetyl-CoA + H2O + 2-Oxoglutarate <=> (R)-2-Hydroxybutane-1,2,4-tricarboxylate + CoA (R00271, EC 2.3.3.14). Catalysed by methanogen homocitrate synthase: MSVAZ_2030.
(R)-2-Hydroxybutane-1,2,4-tricarboxylate <=> (Z)-But-1-ene-1,2,4-tricarboxylate. (R)-2-Hydroxybutane-1,2,4-tricarboxylate <=> (Z)-But-1-ene-1,2,4-tricarboxylate + H2O (R03444, EC 4.2.1.114). Catalysed by methanogen homoaconitase large subunit: MSVAZ_1170; methanogen homoaconitase small subunit: MSVAZ_0690, MSVAZ_2221.
(Z)-But-1-ene-1,2,4-tricarboxylate <=> Homoisocitrate. Homoisocitrate <=> (Z)-But-1-ene-1,2,4-tricarboxylate + H2O (R04371, EC 4.2.1.114). Catalysed by methanogen homoaconitase large subunit: MSVAZ_1170; methanogen homoaconitase small subunit: MSVAZ_0690, MSVAZ_2221.
Homoisocitrate <=> 2-Oxoadipate. Homoisocitrate + NAD+ <=> 2-Oxoadipate + CO2 + NADH + H+ (R01934, EC 1.1.1.87). Catalysed by methanogen homoisocitrate dehydrogenase: MSVAZ_0686.
N-Succinyl-2-L-amino-6-oxoheptanedioate <=> N-Succinyl-LL-2,6-diaminoheptanedioate. N-Succinyl-LL-2,6-diaminoheptanedioate + 2-Oxoglutarate <=> N-Succinyl-2-L-amino-6-oxoheptanedioate + L-Glutamate (R04475, EC 2.6.1.17). Catalysed by acetylornithine/N-succinyldiaminopimelate aminotransferase: MSVAZ_1305, MSVAZ_3389.
L-Lysine <=> (2R,3R)-3-Methylornithine (R10010, EC 5.4.99.58). Catalysed by methylornithine synthase: MSVAZ_3360.
(2R,3R)-3-Methylornithine + L-Lysine => (2R,3R)-3-Methylornithinyl-N6-lysine. L-Lysine + (2R,3R)-3-Methylornithine + ATP <=> (2R,3R)-3-Methylornithinyl-N6-lysine + Products of ATP breakdown (R10011, EC 6.3.2.59). Catalysed by 3-methylornithine--L-lysine ligase: MSVAZ_3359.
(2R,3R)-3-Methylornithinyl-N6-lysine => (2R,3R)-3-Methylglutamyl-5-semialdehyde-N6-lysine. (2R,3R)-3-Methylornithinyl-N6-lysine + NAD+ + H2O <=> (2R,3R)-3-Methylglutamyl-5-semialdehyde-N6-lysine + Ammonia + NADH + H+ (R10012, EC 1.4.1.-). Catalysed by 3-methylornithyl-N6-L-lysine dehydrogenase: MSVAZ_3358.
L-Homoserine <=> L-Aspartate 4-semialdehyde. L-Homoserine + NAD+ <=> L-Aspartate 4-semialdehyde + NADH + H+ (R01773, EC 1.1.1.3). Catalysed by homoserine dehydrogenase: MSVAZ_2466.
L-Homoserine <=> L-Aspartate 4-semialdehyde. L-Homoserine + NADP+ <=> L-Aspartate 4-semialdehyde + NADPH + H+ (R01775, EC 1.1.1.3). Catalysed by homoserine dehydrogenase: MSVAZ_2466.

[Compounds on the reference map, across all species]
Acetyl-CoA; 2-Oxoglutarate; L-Lysine; L-Aspartate; L-Homoserine; 2-Oxoadipate; L-Aspartate 4-semialdehyde; N6-(L-1,3-Dicarboxypropyl)-L-lysine; LL-2,6-Diaminoheptanedioate; meso-2,6-Diaminoheptanedioate; L-2-Aminoadipate; (R)-2-Hydroxybutane-1,2,4-tricarboxylate; 4-Phospho-L-aspartate; L-2-Amino-6-oxoheptanedioate; 2,3,4,5-Tetrahydrodipicolinate; (Z)-But-1-ene-1,2,4-tricarboxylate; L-2-Aminoadipate 6-semialdehyde; N6-Acetyl-LL-2,6-diaminoheptanedioate; N-Succinyl-LL-2,6-diaminoheptanedioate; N-Succinyl-2-L-amino-6-oxoheptanedioate; UDP-N-acetylmuramoyl-L-alanyl-gamma-D-glutamyl-meso-2,6-diaminopimelate; UDP-N-acetylmuramoyl-L-alanyl-D-glutamyl-6-carboxy-L-lysyl-D-alanyl-D-alanine; alpha-Aminoadipoyl-S-acyl enzyme; N-Acetyl-L-2-amino-6-oxopimelate; L-2-Aminoadipate adenylate; Homoisocitrate; L-Pyrrolysine; LysW-gamma-L-alpha-aminoadipate; LysW-gamma-L-alpha-aminoadipyl 6-phosphate; LysW-gamma-L-alpha-aminoadipate 6-semialdehyde; LysW-gamma-L-lysine; (2S,4S)-4-Hydroxy-2,3,4,5-tetrahydrodipicolinate; (2R,3R)-3-Methylornithine; (2R,3R)-3-Methylornithinyl-N6-lysine; (2R,3R)-3-Methylglutamyl-5-semialdehyde-N6-lysine

Name of this pathway: Lysine biosynthesis - Methanosarcina vacuolata
KEGG pathway mvc00300
Class: Metabolism > Amino acid metabolism

[Modules complete in this genome]
2-Oxocarboxylic acid chain extension, 2-oxoglutarate => 2-oxoadipate => 2-oxopimelate => 2-oxosuberate (M00608)

[Related pathways]
Glycolysis / Gluconeogenesis; Citrate cycle (TCA cycle); Alanine, aspartate and glutamate metabolism; Glycine, serine and threonine metabolism; Lysine degradation; Pyruvate metabolism
